Pathway: Pinene, camphor and geraniol degradation - Tenacibaculum todarodis
KEGG pathway ten00907
Organism: Tenacibaculum todarodis (Prokaryotes > Bacteria > Bacteroidota > Tenacibaculum)
Projected from a reference pathway through KEGG orthologs, so not all of it need apply to this organism.
Only part of this genome's gene assignments is listed here.
Class: Metabolism > Metabolism of terpenoids and polyketides

Reactions
3-Hydroxy-3-(4-methylpent-3-en-1-yl)glutaryl-CoA => 7-Methyl-3-oxo-6-octenoyl-CoA. 3-Hydroxy-3-(4-methylpent-3-en-1-yl)glutaryl-CoA <=> 7-Methyl-3-oxo-6-octenoyl-CoA + Acetate (R08090, EC 4.1.3.4). Catalysed by hydroxymethylglutaryl-CoA lyase: LPB136_03045.
7-Methyl-3-oxo-6-octenoyl-CoA => 5-Methylhex-4-enoyl-CoA. 7-Methyl-3-oxo-6-octenoyl-CoA + CoA <=> 5-Methylhex-4-enoyl-CoA + Acetyl-CoA (R08091, EC 2.3.1.16). Catalysed by acetyl-CoA acyltransferase: LPB136_00770.
5-Methyl-3-oxo-4-hexenoyl-CoA => 3-Methylcrotonyl-CoA. 5-Methyl-3-oxo-4-hexenoyl-CoA + CoA <=> 3-Methylcrotonyl-CoA + Acetyl-CoA (R08095, EC 2.3.1.16). Catalysed by acetyl-CoA acyltransferase: LPB136_00770.
